Organism: Cytobacillus oceanisediminis. Proteins placed by automatic annotation (unreviewed entries).

Member: purine-nucleoside phosphorylase (EC 2.4.2.1). Genes: IQ19_01467 (A0A562K0V7)
  a purine 2'-deoxy-D-ribonucleoside + phosphate = a purine nucleobase + 2-deoxy-alpha-D-ribose 1-phosphate [RHEA:36431]

Pathway: purine nucleoside salvage (purine metabolism) in Cytobacillus oceanisediminis.
